Pathway: Amino sugar and nucleotide sugar metabolism - Gossypium raimondii
KEGG pathway gra00520
Organism: Gossypium raimondii (Eukaryotes > Plants > Eudicots > Mallow family)
Projected from a reference pathway through KEGG orthologs, so not all of it need apply to this organism.
Class: Metabolism > Glycan biosynthesis and metabolism

UDP-Glc biosynthesis, Glc => UDP-Glc (module M00549, complete in this genome):
1) alpha-D-Glucose => alpha-D-Glucose 6-phosphate. ATP + alpha-D-Glucose <=> ADP + alpha-D-Glucose 6-phosphate (R01786, EC 2.7.1.1). Catalysed by hexokinase: 105774979, 105782289, 105772824, 105772876, 105783629, 105771256, 105799063, 105802248.
2) alpha-D-Glucose 6-phosphate <=> D-Glucose 1-phosphate. D-Glucose 1-phosphate <=> alpha-D-Glucose 6-phosphate (R00959, EC 5.4.2.2). Catalysed by phosphoglucomutase: 105785679, 105765587, 105780227.
3) D-Glucose 1-phosphate <=> UDP-glucose. UTP + D-Glucose 1-phosphate <=> Diphosphate + UDP-glucose (R00289, EC 2.7.7.64, 2.7.7.9). Catalysed by UTP--glucose-1-phosphate uridylyltransferase: 105790402, 105803644, 105804359; UDP-sugar pyrophosphorylase: 105792654, 105783427.

UDP-Xyl/L-Ara biosynthesis, UDP-Glc => UDP-Xyl => UDP-L-Ala (module M00997, complete in this genome):
1) UDP-glucose => UDP-glucuronate. UDP-glucose + H2O + 2 NAD+ <=> UDP-glucuronate + 2 NADH + 2 H+ (R00286, EC 1.1.1.22). Catalysed by UDPglucose 6-dehydrogenase: 105788243, 105794230, 105764476, 105784316, 105802497, 105763587.
2) UDP-glucuronate => UDP-D-xylose. UDP-glucuronate <=> UDP-D-xylose + CO2 (R01384, EC 4.1.1.35). Catalysed by UDP-glucuronate decarboxylase: 105786462, 105788858, 105790824, 105764114, 105777688, 105779222, 105769308, 105768193, 105796841, 105803016; UDP-apiose/xylose synthase: 105792339, 105770312, 105784324, 105799179.
3) UDP-D-xylose <=> UDP-L-arabinose. UDP-L-arabinose <=> UDP-D-xylose (R01473, EC 5.1.3.5). Catalysed by UDP-arabinose 4-epimerase: 105776511, 105773457, 105773690.

GDP-Man biosynthesis, Man => GDP-Man (module M01015, complete in this genome):
1) D-Mannose => D-Mannose 6-phosphate. ATP + D-Mannose <=> ADP + D-Mannose 6-phosphate (R01326, EC 2.7.1.1). Catalysed by hexokinase: 105774979, 105782289, 105772824, 105772876, 105783629, 105771256, 105799063, 105802248.
2) D-Mannose 6-phosphate <=> D-Mannose 1-phosphate (R01818, EC 5.4.2.8). Catalysed by phosphomannomutase: 105791590, 105763839.
3) D-Mannose 1-phosphate <=> GDP-mannose. GTP + D-Mannose 1-phosphate <=> Diphosphate + GDP-mannose (R00885, EC 2.7.7.13). Catalysed by mannose-1-phosphate guanylyltransferase: 105787478, 105768396, 105780109, 105777133.

UDP-L-Ara biosynthesis, L-Ala => UDP-L-Ala (module M00998, complete in this genome):
1) L-Arabinose => beta-L-Arabinose 1-phosphate. ATP + L-Arabinose <=> ADP + beta-L-Arabinose 1-phosphate (R01754, EC 2.7.1.46). Catalysed by L-arabinokinase: 105773007.
2) beta-L-Arabinose 1-phosphate <=> UDP-L-arabinose. UTP + beta-L-Arabinose 1-phosphate <=> Diphosphate + UDP-L-arabinose (R03077, EC 2.7.7.64). Catalysed by UDP-sugar pyrophosphorylase: 105792654, 105783427.

UDP-GlcA biosynthesis, myo-inositol => GlcA => UDP-GlcA (module M00994, complete in this genome):
1) myo-Inositol => D-Glucuronate. myo-Inositol + Oxygen <=> D-Glucuronate + H2O (R01184, EC 1.13.99.1). Catalysed by inositol oxygenase: 105762494, 105765001, 105770584, 105774597, 105776823, 105789362.
2) D-Glucuronate => D-Glucuronate 1-phosphate. ATP + D-Glucuronate <=> ADP + D-Glucuronate 1-phosphate (R01476, EC 2.7.1.43). Catalysed by glucuronokinase: 105798370.
3) D-Glucuronate 1-phosphate <=> UDP-glucuronate. UTP + D-Glucuronate 1-phosphate <=> Diphosphate + UDP-glucuronate (R01381, EC 2.7.7.64). Catalysed by UDP-sugar pyrophosphorylase: 105792654, 105783427.

UDP-GlcNAc biosynthesis, GlcNAc => UDP-GlcNAc (module M01003, complete in this genome):
1) N-Acetyl-D-glucosamine => N-Acetyl-D-glucosamine 6-phosphate. ATP + N-Acetyl-D-glucosamine <=> ADP + N-Acetyl-D-glucosamine 6-phosphate (R01201, EC 2.7.1.59). Catalysed by N-acetylglucosamine kinase: 105780263.
2) N-Acetyl-D-glucosamine 6-phosphate <=> N-Acetyl-alpha-D-glucosamine 1-phosphate (R08193, EC 5.4.2.3). Catalysed by phosphoacetylglucosamine mutase: 105776316.
3) N-Acetyl-alpha-D-glucosamine 1-phosphate => UDP-N-acetyl-alpha-D-glucosamine. UTP + N-Acetyl-alpha-D-glucosamine 1-phosphate <=> Diphosphate + UDP-N-acetyl-alpha-D-glucosamine (R00416, EC 2.7.7.23). Catalysed by UDP-N-acetylglucosamine/UDP-N-acetylgalactosamine diphosphorylase: 105763077.

GDP-L-Fuc biosynthesis, L-Fuc => GDP-L-Fuc (module M01001, complete in this genome):
1) L-Fucose => L-Fucose 1-phosphate. ATP + L-Fucose <=> ADP + L-Fucose 1-phosphate (R03161, EC 2.7.1.52). Catalysed by fucokinase / fucose-1-phosphate guanylyltransferase: 105763919.
2) L-Fucose 1-phosphate <=> GDP-L-fucose. GTP + L-Fucose 1-phosphate <=> Diphosphate + GDP-L-fucose (R01951, EC 2.7.7.30). Catalysed by fucokinase / fucose-1-phosphate guanylyltransferase: 105763919.

Further reactions:
  D-Fructose 6-phosphate => D-Glucosamine 6-phosphate. L-Glutamine + D-Fructose 6-phosphate <=> L-Glutamate + D-Glucosamine 6-phosphate (R00768, EC 2.6.1.16). Catalysed by glutamine---fructose-6-phosphate transaminase (isomerizing): 105780401, 105763783.
  N-Acetyl-alpha-D-galactosamine 1-phosphate <=> UDP-N-acetyl-D-galactosamine. UTP + N-Acetyl-alpha-D-galactosamine 1-phosphate <=> Diphosphate + UDP-N-acetyl-D-galactosamine (R10183, EC 2.7.7.83). Catalysed by UDP-N-acetylglucosamine/UDP-N-acetylgalactosamine diphosphorylase: 105763077.
  D-Fructose 6-phosphate <=> D-Mannose 6-phosphate. D-Mannose 6-phosphate <=> D-Fructose 6-phosphate (R00772, EC 5.3.1.8). Catalysed by mannose-6-phosphate isomerase: 105803586, 105763139.
  alpha-D-Galactose 1-phosphate <=> UDP-alpha-D-galactose. UDP-glucose + alpha-D-Galactose 1-phosphate <=> D-Glucose 1-phosphate + UDP-alpha-D-galactose (R00955, EC 2.7.7.12). Catalysed by UDPglucose--hexose-1-phosphate uridylyltransferase: 105804765.
  UDP-glucuronate <=> UDP-D-galacturonate (R01385, EC 5.1.3.6). Catalysed by UDP-glucuronate 4-epimerase: 105797592, 105790333, 105792829, 105791651, 105792115, 105796487, 105779570, 105777239, 105802593, 105804054.
  UDP-glucose <=> UDP-alpha-D-galactose (R00291, EC 5.1.3.2). Catalysed by UDP-glucose 4-epimerase: 105786387, 105788213, 105792185, 105791339, 105765199, 105779316, 105800211.
  Chitin => N-Acetyl-D-glucosamine. Chitin + H2O <=> N-Acetyl-D-glucosamine + Chitin (R01206, EC 3.2.1.14). Catalysed by chitinase: 105765733, 105766037, 105766143, 105793603, 105791560, 105765483, 105765484, 105766521, 105766530, 105771624, 105776381, 105777651, 105781708, 105770696, 105800450, 105762432, 105763944, 105797754, 128032492; basic endochitinase B: 105795441, 105785964, 105774542, 105796048, 128039885.
  D-Glucosamine => D-Glucosamine 6-phosphate. ATP + D-Glucosamine <=> ADP + D-Glucosamine 6-phosphate (R01961, EC 2.7.1.1). Catalysed by hexokinase: 105774979, 105782289, 105772824, 105772876, 105783629, 105771256, 105799063, 105802248.
  Chitin => Chitobiose. Chitin + H2O <=> Chitobiose + Chitin (R02334, EC 3.2.1.14). Catalysed by chitinase: 105765733, 105766037, 105766143, 105793603, 105791560, 105765483, 105765484, 105766521, 105766530, 105771624, 105776381, 105777651, 105781708, 105770696, 105800450, 105762432, 105763944, 105797754, 128032492; basic endochitinase B: 105795441, 105785964, 105774542, 105796048, 128039885.
  Chitobiose => N-Acetyl-D-glucosamine. Chitobiose + H2O <=> 2 N-Acetyl-D-glucosamine (R00022, EC 3.2.1.52). Catalysed by hexosaminidase: 105778667, 105780330, 105804499.
  alpha-D-Glucose 6-phosphate <=> beta-D-Fructose 6-phosphate (R02740, EC 5.3.1.9). Catalysed by glucose-6-phosphate isomerase: 105773480, 105769681.
  alpha-D-Glucose 6-phosphate <=> D-Fructose 6-phosphate (R13199, EC 5.3.1.9). Catalysed by glucose-6-phosphate isomerase: 105773480, 105769681.
  D-Glucose 1-phosphate <=> ADP-glucose. ATP + D-Glucose 1-phosphate <=> Diphosphate + ADP-glucose (R00948, EC 2.7.7.27). Catalysed by glucose-1-phosphate adenylyltransferase: 105803769, 105786603, 105795320, 105795318, 105782262, 105784708, 105774648, 105769054, 105800497, 105803384.
  UDP-glucose => UDP-6-sulfoquinovose. UDP-glucose + Sulfite <=> UDP-6-sulfoquinovose + H2O (R05775, EC 3.13.1.1). Catalysed by UDP-sulfoquinovose synthase: 105768936.
  UDP-glucuronate => UDP-apiose. UDP-glucuronate <=> UDP-apiose + CO2 (R01386). Catalysed by UDP-apiose/xylose synthase: 105792339, 105770312, 105784324, 105799179.
  UDP-D-xylose => 1,4-beta-D-Xylan. UDP-D-xylose + 1,4-beta-D-Xylan <=> UDP + 1,4-beta-D-Xylan (R03928, EC 2.4.2.24). Catalysed by 1,4-beta-D-xylan synthase: 105764094.
  1,4-beta-D-Xylan => D-Xylose. D-Xylose + 1,4-beta-D-Xylan <=> 1,4-beta-D-Xylan + H2O (R01433, EC 3.2.1.37). Catalysed by xylan 1,4-beta-xylosidase: 105795048, 105780678, 105778808.
  UDP-L-arabinose <=> UDP-L-arabinofuranose (R09009, EC 5.4.99.30). Catalysed by reversibly glycosylated polypeptide / UDP-arabinopyranose mutase: 105789381, 105771449, 105788061, 105800277, 105792701, 105764729, 105783129, 105783249, 105802078, 105803529.
  Arabinan => L-Arabinose. Arabinan + H2O <=> Arabinan + L-Arabinose (R01762, EC 3.2.1.55). Catalysed by alpha-L-arabinofuranosidase: 105786194.
  GDP-mannose <=> GDP-L-galactose (R00889, EC 5.1.3.18). Catalysed by GDP-D-mannose 3', 5'-epimerase: 105792573, 105783228.
  GDP-mannose <=> GDP-L-gulose (R07672, EC 5.1.3.18). Catalysed by GDP-D-mannose 3', 5'-epimerase: 105792573, 105783228.
  alpha-D-Galactose 1-phosphate <=> UDP-alpha-D-galactose. UTP + alpha-D-Galactose 1-phosphate <=> Diphosphate + UDP-alpha-D-galactose (R00502, EC 2.7.7.64). Catalysed by UDP-sugar pyrophosphorylase: 105792654, 105783427.
  1-Phospho-alpha-D-galacturonate => D-Galacturonate. ATP + D-Galacturonate <=> ADP + 1-Phospho-alpha-D-galacturonate (R01980, EC 2.7.1.44). Catalysed by galacturonokinase: 105770192.
  UDP-D-galacturonate => Pectin. n UDP-D-galacturonate <=> n UDP + Pectin (R05191, EC 2.4.1.43). Catalysed by alpha-1,4-galacturonosyltransferase: 105766712, 105801397, 105799402, 105773725, 105797472, 105790754, 105792288, 105790659, 105791571, 105794041, 105772883, 105783656, 105780190, 105768752, 105800493, 105802080, 105802622, 105803158, 105763185.
  GDP-L-fucose <=> GDP-4-dehydro-6-deoxy-D-mannose. GDP-L-fucose + NADP+ <=> GDP-4-dehydro-6-deoxy-D-mannose + NADPH + H+ (R05692, EC 1.1.1.271). Catalysed by GDP-L-fucose synthase: 105769730.
  D-Fructose => D-Fructose 6-phosphate. ATP + D-Fructose <=> ADP + D-Fructose 6-phosphate (R00760, EC 2.7.1.1, 2.7.1.4). Catalysed by hexokinase: 105774979, 105782289, 105772824, 105772876, 105783629, 105771256, 105799063, 105802248; fructokinase: 105789107, 105804826, 105765586, 105776611, 105800106, 105800437.
  alpha-D-Xylose 1-phosphate <=> UDP-D-xylose. UTP + alpha-D-Xylose 1-phosphate <=> Diphosphate + UDP-D-xylose (R01471, EC 2.7.7.64). Catalysed by UDP-sugar pyrophosphorylase: 105792654, 105783427.
  N-Acetyl-D-galactosamine => N-Acetyl-alpha-D-galactosamine 1-phosphate. N-Acetyl-D-galactosamine + ATP <=> N-Acetyl-alpha-D-galactosamine 1-phosphate + ADP (R08967, EC 2.7.1.157). Catalysed by N-acetylgalactosamine kinase: 105775397, 105800770.

Other genes on the map:
  105792646: NADH--cytochrome b5 reductase 1 [K00326; EC 1.6.2.2]
  105799296: NADH--cytochrome b5 reductase 1 [K00326; EC 1.6.2.2]
  105801068: NADH--cytochrome b5 reductase 1-like [K00326; EC 1.6.2.2]
  105804383: NADH--cytochrome b5 reductase 1 [K00326; EC 1.6.2.2]
  105773683: NADH-cytochrome b5 reductase-like protein [K00326; EC 1.6.2.2]
  105776617: trifunctional UDP-glucose 4,6-dehydratase/UDP-4-keto-6-deoxy-D-glucose 3,5-epimerase/UDP-4-keto-L-rhamnose-reductase RHM1 [K12450; EC 4.2.1.76]
  105761347: trifunctional UDP-glucose 4,6-dehydratase/UDP-4-keto-6-deoxy-D-glucose 3,5-epimerase/UDP-4-keto-L-rhamnose-reductase RHM1 [K12450; EC 4.2.1.76]
  105779695: trifunctional UDP-glucose 4,6-dehydratase/UDP-4-keto-6-deoxy-D-glucose 3,5-epimerase/UDP-4-keto-L-rhamnose-reductase RHM1 [K12450; EC 4.2.1.76]
  105766306: trifunctional UDP-glucose 4,6-dehydratase/UDP-4-keto-6-deoxy-D-glucose 3,5-epimerase/UDP-4-keto-L-rhamnose-reductase RHM1 [K12450; EC 4.2.1.76]
  105789163: bifunctional dTDP-4-dehydrorhamnose 3,5-epimerase/dTDP-4-dehydrorhamnose reductase [K12451; EC 5.1.3.-, 1.1.1.-]
  105803728: GDP-mannose 4,6 dehydratase 1 [K01711; EC 4.2.1.47]
  105763224: GDP-mannose 4,6 dehydratase 1-like [K01711; EC 4.2.1.47]

Modules complete in this genome:
  UDP-Glc biosynthesis, Glc => UDP-Glc (M00549)
  UDP-L-Ara biosynthesis, L-Ala => UDP-L-Ala (M00998)
  UDP-Xyl/L-Ara biosynthesis, UDP-Glc => UDP-Xyl => UDP-L-Ala (M00997)
  UDP-GlcA/GalA biosynthesis, UDP-Glc => UDP-GlcA => UDP-GalA (M00999)
  UDP-GlcA biosynthesis, myo-inositol => GlcA => UDP-GlcA (M00994)
  UDP-GlcNAc biosynthesis, GlcNAc => UDP-GlcNAc (M01003)
  GDP-Man biosynthesis, Man => GDP-Man (M01015)
  GDP-L-Fuc biosynthesis, L-Fuc => GDP-L-Fuc (M01001)
  GDP-Man biosynthesis, Fru-6P => GDP-Man (M01000)
